Propanoyl-CoA degradation in Roseovarius mucosus

Class: Metabolic intermediate metabolism. Proteins placed by automatic annotation (unreviewed entries).

Sub-pathway: succinyl-CoA from propanoyl-CoA
Step 1 of 3: propionyl-CoA carboxylase (EC 6.4.1.3). Genes: accA1 (ROSMUCSMR3_01044, A0A1V0RL79)
  propanoyl-CoA + hydrogencarbonate + ATP = (S)-methylmalonyl-CoA + ADP + phosphate + H(+) [RHEA:23720]
